Thymidylate biosynthesis in Sulfuritalea hydrogenivorans sk43H DSM 22779

Genome GCF_000828635.1 (Betaproteobacteria); 4 of 7 orthologous groups present.

- Dcd, dCTP deaminase (COG0717; EC 3.5.4.13): SUTH_RS15830 (WP_041100604.1, 188 aa)
  dCTP + H2O + H(+) = dUTP + NH4(+)
- Dut, dUTP pyrophosphatase (dUTPase) (COG0756; EC 3.6.1.23): SUTH_RS05345 (WP_041097645.1, 152 aa)
  dUTP + H2O = dUMP + diphosphate + H(+)
- ThyA, Thymidylate synthase (COG0207; EC 2.1.1.45): SUTH_RS15765 (WP_041100581.1, 264 aa)
  dUMP + (6R)-5,10-methylene-5,6,7,8-tetrahydrofolate = 7,8-dihydrofolate + dTMP
- Tmk, Thymidylate kinase (COG0125; EC 2.7.4.9): SUTH_RS09200 (WP_041098751.1, 203 aa)
  dTMP + ATP = dTDP + ADP
Not found in this genome: NrdD (COG1328), Dut2 (COG4508), ThyX (COG1351)
